Fructose and mannose metabolism - Anaplasma ovis
KEGG pathway aoh00051
Organism: Anaplasma ovis (Prokaryotes > Bacteria > Alphaproteobacteria > Anaplasma)
The steps and any description are KEGG's general ones. This genome's genes are matched to them by orthology.
Class: Metabolism > Carbohydrate metabolism

[Reactions]
  D-Fructose 1,6-bisphosphate => D-Fructose 6-phosphate. D-Fructose 1,6-bisphosphate + H2O <=> D-Fructose 6-phosphate + Orthophosphate (R00762, EC 3.1.3.11). Catalysed by fructose-1,6-bisphosphatase II: AOV_03565.
  D-Fructose 1,6-bisphosphate <=> D-Glyceraldehyde 3-phosphate. D-Fructose 1,6-bisphosphate <=> Glycerone phosphate + D-Glyceraldehyde 3-phosphate (R01068, EC 4.1.2.13). Catalysed by fructose-bisphosphate aldolase, class I: AOV_05095.
  D-Glyceraldehyde 3-phosphate <=> Glycerone phosphate (R01015, EC 5.3.1.1). Catalysed by triosephosphate isomerase (TIM): tpiA (AOV_01940).
  D-Fructose 1-phosphate <=> Glycerone phosphate + D-Glyceraldehyde (R02568, EC 4.1.2.13). Catalysed by fructose-bisphosphate aldolase, class I: AOV_05095.
  D-Allose 6-phosphate <=> D-Allulose 6-phosphate (R09030, EC 5.3.1.6). Catalysed by ribose 5-phosphate isomerase B: AOV_01985.
